Chlorella Ohadii GEM (fayazsoleymani/c_ohadii_GEM): betacyanin biosynthesis
Organism: Chlorella ohadii
3 reactions and 2 genes.

reaction | equation | compartment | EC | gene rule | PMID
RXN-18426 | S-adenosyl-L-methionine + (S)-reticuline => S-adenosyl-L-homocysteine + (S)-tembetarine + H+ | cytoplasm | 2.1.1.337 | KAI7836602.1 | -
RXN-12876 | 2 Cytochromes-C-Oxidized + L-ascorbate => 2 Cytochromes-C-Reduced + H+ + L-dehydro-ascorbate | chloroplast | - | KAI7838973.1 | -
2-Aminoacrylate aminohydrolase | 2-aminoprop-2-enoate + H2O => ammonium + pyruvate | cytoplasm | - | - | -